AGORA2 Escherichia coli IMT2125: Valine, leucine, and isoleucine metabolism
Organism: Escherichia coli IMT2125
29 reactions and 30 genes.

reaction | equation | compartment | EC | gene rule | PMID
acyl-CoA dehydrogenase (Isobutiryl-CoA) | 2 isobutyryl-CoA(4-) + O2 → 2 2-Methylprop-2-enoyl-CoA + 2 H2O | cytosol | 1.3.8.1 | BN17_RS20235 | -
dihydroxy-acid dehydratase (2,3-dihydroxy-3-methylbutanoate) | (R)-2,3-Dihydroxy-3-methylbutanoate → 3-methyl-2-oxobutanoate + H2O | cytosol | 4.2.1.9 | 562.1188.4023.peg or 562.1188.4608.peg | -
3-methyl-2-oxobutanoate synthase | 3-Carboxy-3-hydroxy-4-methylpentanoate + CoA + H+ ⇌ 3-methyl-2-oxobutanoate + Acetyl-CoA + H2O | cytosol | 2.3.3.13, 4.1.3.12 | 562.1188.72.peg | -
Valine Transaminase | 2-Oxoglutarate + L-valine ⇌ 3-methyl-2-oxobutanoate + L-glutamate | cytosol | 2.6.1.42, 2.6.1.6 | 562.1188.4022_18.peg | -
Valine-pyruvate aminotransferase, reversible | Pyruvate + L-valine ⇌ 3-methyl-2-oxobutanoate + L-alanine | cytosol | 2.6.1.66 | 562.1188.3815.peg | -
Isoleucine Transaminase | 2-Oxoglutarate + L-isoleucine ⇌ 3-methyl-2-oxopentanoate + L-glutamate | cytosol | 2.6.1.42 | 562.1188.4022_18.peg | -
2-oxoisovalerate dehydrogenase (acylating; 3-methyl-2-oxopentanoate) | 3-methyl-2-oxopentanoate + CoA + NAD+ → 2-methylbutanoyl-CoA(4-) + CO2 + NADH | cytosol | 1.2.1.25 | - | -
(S)-2-methylbutanoyl-CoA:oxygen 2,3-oxidoreductase | 2 2-methylbutanoyl-CoA(4-) + O2 → 2 2-methylcrotonoyl-CoA(4-) + 2 H2O | cytosol | 1.3.8.1 | BN17_RS20235 | -
Leucine Transaminase | 2-Oxoglutarate + L-leucine ⇌ 4-methyl-2-oxopentanoate + L-glutamate | cytosol | 2.6.1.42, 2.6.1.6, 2.6.1.67 | 562.1188.4022_18.peg | -
2-oxoisovalerate dehydrogenase (acylating; 4-methyl-2-oxopentaoate) | 4-methyl-2-oxopentanoate + CoA + NAD+ ⇌ CO2 + Isovaleryl-CoA + NADH | cytosol | 1.2.1.25 | - | -
3 hydroxyisobutyrate dehydrogenase | 3-hydroxy-2-methylpropanoate + NAD+ → 2-methyl-3-oxopropanoate + H+ + NADH | cytosol | 1.1.1.31 | BN17_RS02835 or BN17_RS10305 | -
(2R,3S)-3-methylmalate:NAD+ oxidoreductase | D-erythro-3-Methylmalate + NAD+ → 2-Oxobutanoate + CO2 + NADH | cytosol | - | 562.1188.71.peg | -
(S)-2-Aceto-2-hydroxybutanoate pyruvate-lyase (carboxylating) | 2-Oxobutanoate + Hydroxy ethyl Thiamin diphosphate ⇌ (S)-2-Aceto-2-hydroxybutanoate + Thiamine diphosphate | cytosol | 2.2.1.6 | 562.1188.3925_7.peg or 562.1188.3926_6.peg or 562.1188.4020_6.peg or 562.1188.4021_7.peg or 562.1188.76_6.peg or 562.1188.77_7.peg | -
(S)-2-Aceto-2-hydroxybutanoate isomerase | (S)-2-Aceto-2-hydroxybutanoate ⇌ (R)-3-Hydroxy-3-methyl-2-oxopentanoate | cytosol | 1.1.1.86, 5.4.99.3 | BN17_RS23395 | -
(R)-2,3-Dihydroxy-3-methylpentanoate:NADP+ oxidoreductase | (R)-2,3-Dihydroxy-3-methylpentanoate + NADP+ ⇌ (R)-3-Hydroxy-3-methyl-2-oxopentanoate + H+ + NADPH | cytosol | 1.1.1.86 | BN17_RS23395 | -
ketol-acid reductoisomerase (2-Acetolactate) | (S)-2-Aceto-2-hydroxybutanoate + H+ + NADPH ⇌ (R)-2,3-Dihydroxy-3-methylpentanoate + NADP+ | cytosol | 1.1.1.86 | 562.1188.4026.peg | -
Dihydroxy-acid dehydratase (2,3-dihydroxy-3-methylpentanoate) | (R)-2,3-Dihydroxy-3-methylpentanoate → 3-methyl-2-oxopentanoate + H2O | cytosol | 4.2.1.9 | 562.1188.4023.peg or 562.1188.4608.peg | -
pyruvatethiamin diphosphate acetaldehydetransferase | H+ + Pyruvate + Thiamine diphosphate → CO2 + Hydroxy ethyl Thiamin diphosphate | cytosol | 2.2.1.6 | ((BN17_RS03615 or BN17_RS20930 or BN17_RS03170) and (BN17_RS03165 or BN17_RS03620 or BN17_RS20925)) or BN17_RS20755 | -
2-Acetolactate pyruvate-lyase (carboxylating) | (S)-2-Acetolactate + Thiamine diphosphate ⇌ Hydroxy ethyl Thiamin diphosphate + Pyruvate | cytosol | 2.2.1.6 | 562.1188.3925_7.peg or 562.1188.3926_6.peg or 562.1188.4020_6.peg or 562.1188.4021_7.peg or 562.1188.76_6.peg or 562.1188.77_7.peg | -
Lipoamide synthase | S-Acetyldihydrolipoamide + Thiamine diphosphate → Hydroxy ethyl Thiamin diphosphate + lipoamide | cytosol | 1.2.4.1 | BN17_RS20755 | -
3-isopropylmalate dehydrogenase (EC 1.1.1.85) | 3-Carboxy-2-hydroxy-4-methylpentanoate + NAD+ ⇌ 3-Carboxy-4-methyl-2-oxopentanoate + H+ + NADH | cytosol | 1.1.1.85 | 562.1188.71.peg | -
2-Oxo-4-methyl-3-carboxypentanoate decarboxylation | 3-Carboxy-4-methyl-2-oxopentanoate + H+ → 4-methyl-2-oxopentanoate + CO2 | cytosol | 1.1.1.85 | - | -
3-isopropylmalate dehydratase | 3-Carboxy-2-hydroxy-4-methylpentanoate ⇌ 2-Isopropylmaleate + H2O | cytosol | 4.2.1.33 | 562.1188.69_16.peg or 562.1188.70_15.peg | -
2-isopropylmalate hydratase | 2-Isopropylmaleate + H2O ⇌ 3-Carboxy-3-hydroxy-4-methylpentanoate | cytosol | 4.2.1.33 | 562.1188.69_16.peg or 562.1188.70_15.peg | -
ketol-acid reductoisomerase (2,3-dihydroxy-3-methylbutanoate) | (R)-2,3-Dihydroxy-3-methylbutanoate + NADP+ ⇌ (S)-2-Acetolactate + H+ + NADPH | cytosol | 1.1.1.86 | 562.1188.4026.peg | -
(S)-2-Acetolactate isomerase | (S)-2-Acetolactate ⇌ 2-Oxo-3-hydroxyisovalerate | cytosol | 5.4.99.3, 1.1.1.86 | 562.1188.4026.peg | -
ketol-acid reductoisomerase (2,3-dihydroxy-3-methylbutanoate) | (R)-2,3-Dihydroxy-3-methylbutanoate + NADP+ ⇌ 2-Oxo-3-hydroxyisovalerate + H+ + NADPH | cytosol | 1.1.1.86 | 562.1188.4026.peg | -
2-Methylacetyl-CoA thiolase | 2-methylacetoacetyl-CoA(4-) + CoA → Acetyl-CoA + Propanoyl-CoA | cytosol | 2.3.1.16 | BN17_RS10300 or BN17_RS02840 or BN17_RS10855 | -
Methylmalonyl Coenzyme A Decarboxylase | H+ + (S)-methylmalonyl-CoA(5-) → CO2 + Propanoyl-CoA | cytosol | 4.1.1.9 | BN17_RS07305 | -